MapMan bin: Cytoskeleton organisation > nuclear dynamics > nuclear shape determination > CRWN-interacting protein (KAKU4)
Species: Sorghum bicolor
Database: MapMan bin assignment (PLAZA 5.0)
Identifier: 20.4.3.2
Parent bin: Cytoskeleton organisation > nuclear dynamics > nuclear shape determination

Genes assigned to this bin (3):
- LOC8077204 (uncharacterized LOC8077204)
- LOC8069369 (uncharacterized LOC8069369)
- LOC8079608 (protein KAKU4)
